One subsystem of Gut microbiome atlas model msp_0210, a genome-scale metabolic model of unclassified Ruminococcus (metagenomic species pangenome msp_0210): 3 reactions.
The model file names no subsystems; reactions are grouped by the subsystem or pathway that their identifiers have in BiGG, VMH, KEGG or MetaCyc, so a group may be only a fragment of its pathway.

1. Acetyl-CoA:orthophosphate acetyltransferase, EC 2.3.1.8
   Phosphate + Acetyl-CoA + H+ <=> CoA + Acetylphosphate  (cytosol)

2. ATP:acetate phosphotransferase, EC 2.7.2.1, 2.7.2.15
   ADP + Acetylphosphate => ATP + Acetate + H+  (cytosol)

3. rxn01758
   H2O + NAD + 3-Sulfinoalanine => NADH + H+ + L-Cysteate  (cytosol)

Subsystem: Taurine and hypotaurine metabolism